Organism: Halorhodospira halochloris. Proteins placed by automatic annotation (unreviewed entries).

Sub-pathway: CMP-3-deoxy-D-manno-octulosonate from 3-deoxy-D-manno-octulosonate and CTP
Step 1 of 1: 3-deoxy-manno-octulosonate cytidylyltransferase (EC 2.7.7.38). Genes: kdsB (HH1059_13450, A0A0X8X9W0)
  3-deoxy-alpha-D-manno-oct-2-ulosonate + CTP = CMP-3-deoxy-beta-D-manno-octulosonate + diphosphate [RHEA:23448]

Pathway: CMP-3-deoxy-D-manno-octulosonate biosynthesis (nucleotide-sugar biosynthesis) in Halorhodospira halochloris.
